L-methionine biosynthesis via de novo pathway in Corallococcus macrosporus DSM 14697

Class: Amino-acid biosynthesis. Proteins placed by automatic annotation (unreviewed entries).

Sub-pathway: L-homoserine from L-aspartate
Step 1 of 3: aspartate kinase (EC 2.7.2.4). Genes: MYMAC_003407 (A0A250JVY0), MYMAC_004768 (A0A250JZ46)
  L-aspartate + ATP = 4-phospho-L-aspartate + ADP [RHEA:23776]
Step 1 of 3: aspartate kinase (EC 2.7.2.4); homoserine dehydrogenase (EC 1.1.1.3). Genes: MYMAC_000993 (A0A250JP21), MYMAC_002250 (A0A250JS39)
  L-aspartate + ATP = 4-phospho-L-aspartate + ADP [RHEA:23776]
  L-homoserine + NAD(+) = L-aspartate 4-semialdehyde + NADH + H(+) [RHEA:15757]
  L-homoserine + NADP(+) = L-aspartate 4-semialdehyde + NADPH + H(+) [RHEA:15761]

Sub-pathway: L-methionine from L-homocysteine (MetH route)
Step 1 of 1: methionine synthase (EC 2.1.1.13). Genes: MYMAC_002025 (A0A250JSI1)
  (6S)-5-methyl-5,6,7,8-tetrahydrofolate + L-homocysteine = (6S)-5,6,7,8-tetrahydrofolate + L-methionine [RHEA:11172]

Sub-pathway: O-acetyl-L-homoserine from L-homoserine
Step 1 of 1: homoserine O-acetyltransferase (EC 2.3.1.31). Genes: metXA (MYMAC_005684, A0A250K1P9)
  L-homoserine + acetyl-CoA = O-acetyl-L-homoserine + CoA [RHEA:13701]

Not placed at a step:
Other members. Genes: MYMAC_002998 (A0A250JU18)
